A KEGG organism pathway
Organism: Pyrobaculum sp. WP30 (Prokaryotes > Archaea > Thermoproteota > Pyrobaculum)
Derived from the reference map by orthology, which does not show that the pathway is active here.

Genes:
* PYWP30_00902: putative RNA-binding protein (consists of S1 domain and a Zn-ribbon domain) [K07573]
* PYWP30_01463: ribosomal RNA-processing protein RRP4 [K03679]
* PYWP30_01461: ribosomal RNA-processing protein RRP42 [K12589]
* PYWP30_01462: ribosomal RNA-processing protein RRP41/SKI6 [K11600]
* PYWP30_00059: enolase [K01689; EC 4.2.1.11]
* PYWP30_01405: thermosome subunit [K04077; EC 5.6.1.7]
* PYWP30_01686: thermosome subunit [K04077; EC 5.6.1.7]

This pathway is RNA degradation - Pyrobaculum sp. WP30.
KEGG pathway pyw03018
Class: Genetic Information Processing > Folding, sorting and degradation
